FAD biosynthesis in Calorimonas adulescens

Class: Cofactor biosynthesis. Proteins placed by automatic annotation (unreviewed entries).

Sub-pathway: FAD from FMN
Step 1 of 1: FAD synthase (EC 2.7.7.2); riboflavin kinase (EC 2.7.1.26). Genes: FWJ32_00010 (A0A5D8QJ39)
  FMN + ATP + H(+) = FAD + diphosphate [RHEA:17237]
  riboflavin + ATP = FMN + ADP + H(+) [RHEA:14357]
